# Chromatin organisation > chromatin structure > DNA wrapping > histone (H2B)

Organism: Glycine max
Source: MapMan bin assignment (PLAZA 5.0)

Genes assigned to this bin (16):
LOC100778668, LOC100789702, LOC100305731, LOC100805396, LOC100776374, LOC100820177, LOC100806140, LOC111828532, Glyma.12G065400, LOC100786873, LOC100793796, LOC100800255, LOC100817849, LOC100305866, LOC100500314, LOC100499734

Identifier: 12.1.1.2
Parent bin: Chromatin organisation > chromatin structure > DNA wrapping
